A KEGG organism pathway
Organism: Kosakonia sp. MUSA4 (Prokaryotes > Bacteria > Enterobacteria > Kosakonia)
Derived from the reference map by orthology, which does not show that the pathway is active here.

Reaction sequence 1
1. beta-D-Glucose 6-phosphate => D-Glucono-1,5-lactone 6-phosphate. beta-D-Glucose 6-phosphate + NADP+ <=> D-Glucono-1,5-lactone 6-phosphate + NADPH + H+ (R02736, EC 1.1.1.363, 1.1.1.49). Catalysed by glucose-6-phosphate 1-dehydrogenase: zwf (C0557_14835). Alternatively: beta-D-Glucose 6-phosphate + NAD+ <=> D-Glucono-1,5-lactone 6-phosphate + NADH + H+ (R10907, EC 1.1.1.363). Catalysed by glucose-6-phosphate 1-dehydrogenase: zwf.
2. D-Glucono-1,5-lactone 6-phosphate => 6-Phospho-D-gluconate. D-Glucono-1,5-lactone 6-phosphate + H2O <=> 6-Phospho-D-gluconate (R02035, EC 3.1.1.31). Catalysed by 6-phosphogluconolactonase: C0557_01490, C0557_07325.
3. 6-Phospho-D-gluconate => D-Ribulose 5-phosphate. 6-Phospho-D-gluconate + NADP+ <=> D-Ribulose 5-phosphate + CO2 + NADPH + H+ (R01528, EC 1.1.1.44). Catalysed by 6-phosphogluconate dehydrogenase: C0557_16375. Alternatively: 6-Phospho-D-gluconate + NAD+ <=> D-Ribulose 5-phosphate + CO2 + NADH + H+ (R10221, EC 1.1.1.343). Catalysed by 6-phosphogluconate dehydrogenase: C0557_16375.
4. D-Ribulose 5-phosphate <=> D-Xylulose 5-phosphate (R01529, EC 5.1.3.1). Catalysed by ribulose-phosphate 3-epimerase: C0557_24335.
5. From the product of step 3: D-Ribulose 5-phosphate <=> D-Ribose 5-phosphate. D-Ribose 5-phosphate <=> D-Ribulose 5-phosphate (R01056, EC 5.3.1.6). Catalysed by ribose 5-phosphate isomerase A: C0557_21590; ribose 5-phosphate isomerase B: rpiB (C0557_00640), rpiB (C0557_09400).
6. D-Ribose 5-phosphate + D-Xylulose 5-phosphate <=> Sedoheptulose 7-phosphate + D-Glyceraldehyde 3-phosphate. Sedoheptulose 7-phosphate + D-Glyceraldehyde 3-phosphate <=> D-Ribose 5-phosphate + D-Xylulose 5-phosphate (R01641, EC 2.2.1.1). Catalysed by transketolase: C0557_06310, C0557_06315, C0557_09415, C0557_17420, C0557_17425, tkt (C0557_18370), C0557_21635.
7. Sedoheptulose 7-phosphate + D-Glyceraldehyde 3-phosphate <=> D-Erythrose 4-phosphate + D-Fructose 6-phosphate (R08575, EC 2.2.1.2). Catalysed by transaldolase: tal (C0557_02750), tal (C0557_09405), tal (C0557_18365).
8. D-Erythrose 4-phosphate + D-Xylulose 5-phosphate <=> D-Fructose 6-phosphate + D-Glyceraldehyde 3-phosphate. D-Fructose 6-phosphate + D-Glyceraldehyde 3-phosphate <=> D-Erythrose 4-phosphate + D-Xylulose 5-phosphate (R01067, EC 2.2.1.1). Catalysed by transketolase: C0557_06310, C0557_06315, C0557_09415, C0557_17420, C0557_17425, tkt, C0557_21635.
9. D-Fructose 6-phosphate <=> alpha-D-Glucose 6-phosphate. alpha-D-Glucose 6-phosphate <=> D-Fructose 6-phosphate (R13199, EC 5.3.1.9). Catalysed by glucose-6-phosphate isomerase: C0557_00095.
10. alpha-D-Glucose 6-phosphate <=> beta-D-Glucose 6-phosphate (R02739, EC 5.3.1.9). Catalysed by glucose-6-phosphate isomerase: C0557_00095.

Reaction sequence 2
1. beta-D-Glucose 6-phosphate => D-Glucono-1,5-lactone 6-phosphate. Reaction R02736 (zwf), as in step 1 of reaction sequence 1.
2. D-Glucono-1,5-lactone 6-phosphate => 6-Phospho-D-gluconate. Reaction R02035 (C0557_01490, C0557_07325), as in step 2 of reaction sequence 1.
3. 6-Phospho-D-gluconate => 2-Dehydro-3-deoxy-6-phospho-D-gluconate. 6-Phospho-D-gluconate <=> 2-Dehydro-3-deoxy-6-phospho-D-gluconate + H2O (R02036, EC 4.2.1.12). Catalysed by phosphogluconate dehydratase: edd (C0557_14830).
4. 2-Dehydro-3-deoxy-6-phospho-D-gluconate <=> D-Glyceraldehyde 3-phosphate + Pyruvate (R05605, EC 4.1.2.14). Catalysed by 2-dehydro-3-deoxyphosphogluconate aldolase / (4S)-4-hydroxy-2-oxoglutarate aldolase: C0557_14825.

Reaction sequence 3 (genes listed for only part of it)
1. D-Ribulose 5-phosphate + Formaldehyde <=> D-arabino-Hex-3-ulose 6-phosphate. Reaction R05338. No gene is listed for this step.
2. D-arabino-Hex-3-ulose 6-phosphate <=> D-Fructose 6-phosphate (R05339, EC 5.3.1.27). Catalysed by 6-phospho-3-hexuloisomerase: C0557_20400.
3. D-Fructose 6-phosphate => D-Fructose 1,6-bisphosphate. ATP + D-Fructose 6-phosphate <=> ADP + D-Fructose 1,6-bisphosphate (R00756, EC 2.7.1.11). Catalysed by 6-phosphofructokinase 1: pfkA (C0557_26890); 6-phosphofructokinase 2: C0557_09915.
4. D-Fructose 1,6-bisphosphate <=> D-Glyceraldehyde 3-phosphate. D-Fructose 1,6-bisphosphate <=> Glycerone phosphate + D-Glyceraldehyde 3-phosphate (R01068, EC 4.1.2.13). Catalysed by fructose-bisphosphate aldolase, class II: C0557_00580, C0557_19965, C0557_19970, C0557_21615; fructose-bisphosphate aldolase, class I: C0557_16685.

Further reactions
D-Ribose 5-phosphate <=> 5-Phospho-alpha-D-ribose 1-diphosphate. ATP + D-Ribose 5-phosphate <=> AMP + 5-Phospho-alpha-D-ribose 1-diphosphate (R01049, EC 2.7.6.1). Catalysed by ribose-phosphate pyrophosphokinase: C0557_13475.
2-Dehydro-3-deoxy-D-gluconate => 2-Dehydro-3-deoxy-6-phospho-D-gluconate. ATP + 2-Dehydro-3-deoxy-D-gluconate <=> ADP + 2-Dehydro-3-deoxy-6-phospho-D-gluconate (R01541, EC 2.7.1.45). Catalysed by 2-dehydro-3-deoxygluconokinase: C0557_25140, C0557_25325.
D-Xylulose 5-phosphate => D-Glyceraldehyde 3-phosphate. D-Xylulose 5-phosphate + Orthophosphate <=> Acetyl phosphate + D-Glyceraldehyde 3-phosphate + H2O (R01621, EC 4.1.2.9). Catalysed by xylulose-5-phosphate/fructose-6-phosphate phosphoketolase: C0557_13885.
D-Fructose 1,6-bisphosphate => D-Fructose 6-phosphate. D-Fructose 1,6-bisphosphate + H2O <=> D-Fructose 6-phosphate + Orthophosphate (R00762, EC 3.1.3.11). Catalysed by fructose-1,6-bisphosphatase II: glpX (C0557_26930); fructose-1,6-bisphosphatase I: C0557_01385.
alpha-D-Glucose 6-phosphate <=> beta-D-Fructose 6-phosphate (R02740, EC 5.3.1.9). Catalysed by glucose-6-phosphate isomerase: C0557_00095.
D-Gluconic acid => 6-Phospho-D-gluconate. ATP + D-Gluconic acid <=> ADP + 6-Phospho-D-gluconate (R01737, EC 2.7.1.12). Catalysed by gluconokinase: idnK (C0557_02860), C0557_24565.
D-Gluconic acid <=> 2-Keto-D-gluconic acid. D-Gluconic acid + NADP+ <=> 2-Keto-D-gluconic acid + NADPH + H+ (R01739, EC 1.1.1.215). Catalysed by glyoxylate/hydroxypyruvate/2-ketogluconate reductase: C0557_25335.
D-Glucono-1,5-lactone => D-Gluconic acid. D-Glucono-1,5-lactone + H2O <=> D-Gluconic acid (R01519, EC 3.1.1.17). Catalysed by gluconolactonase: C0557_25695.
D-Ribose <=> D-Ribose 5-phosphate. ATP + D-Ribose <=> ADP + D-Ribose 5-phosphate (R01051, EC 2.7.1.15). Catalysed by ribokinase: C0557_26360.
alpha-D-Ribose 1-phosphate <=> D-Ribose 5-phosphate (R01057, EC 5.4.2.2, 5.4.2.7). Catalysed by phosphoglucomutase: C0557_07015; phosphopentomutase: deoB (C0557_02625).
2-Deoxy-D-ribose 1-phosphate <=> 2-Deoxy-D-ribose 5-phosphate (R02749, EC 5.4.2.7). Catalysed by phosphopentomutase: deoB.
2-Deoxy-D-ribose 5-phosphate <=> D-Glyceraldehyde 3-phosphate. 2-Deoxy-D-ribose 5-phosphate <=> D-Glyceraldehyde 3-phosphate + Acetaldehyde (R01066, EC 4.1.2.4). Catalysed by deoxyribose-phosphate aldolase: C0557_02615.
Deoxyribose <=> 2-Deoxy-D-ribose 5-phosphate. 2-Deoxy-D-ribose 5-phosphate + ADP <=> Deoxyribose + ATP (R02750, EC 2.7.1.15). Catalysed by ribokinase: C0557_26360.
D-Glucose => D-Glucono-1,5-lactone. D-Glucose + Ubiquinone <=> D-Glucono-1,5-lactone + Ubiquinol (R06620, EC 1.1.5.2). Catalysed by quinoprotein glucose dehydrogenase: C0557_03285.
D-Ribose 1,5-bisphosphate => 5-Phospho-alpha-D-ribose 1-diphosphate. D-Ribose 1,5-bisphosphate + ATP <=> 5-Phospho-alpha-D-ribose 1-diphosphate + ADP (R06836, EC 2.7.4.23). Catalysed by ribose 1,5-bisphosphokinase: C0557_00660.

Name of this pathway: Pentose phosphate pathway - Kosakonia sp. MUSA4
KEGG pathway kou00030
Class: Metabolism > Carbohydrate metabolism

Modules complete in this genome
Glucuronate degradation, glucuronate => pyruvate + glyceraldehyde-3P (M00061)
Pentose phosphate pathway (Pentose phosphate cycle) (M00004)
PRPP biosynthesis, ribose-5P => PRPP (M00005)
Pentose phosphate pathway, oxidative phase, glucose-6P => ribulose-5P (M00006)
Pentose phosphate pathway, non-oxidative phase, fructose-6P => ribose-5P (M00007)
Entner-Doudoroff pathway, glucose-6P => glyceraldehyde-3P + pyruvate (M00008)
Galacturonate degradation, bacteria, galacturonate => pyruvate + glyceraldehyde-3P (M00631)
